Organism: Lactuca sativa
Source: MapMan bin assignment (PLAZA 5.0)

Genes assigned to this bin (1):
- Lsat_1_v5_gn_8_720

MapMan bin: Vesicle trafficking > endocytic trafficking > Retromer-mediated protein recycling > Retromer complex > component VPS26c
Identifier: 22.4.2.1.4
Parent bin: Vesicle trafficking > endocytic trafficking > Retromer-mediated protein recycling > Retromer complex
